Organism: Arachis ipaensis
Source: PlantRegMap
Method: promoter scan with the factor's binding motif, no further support

Genes with the motif in their promoter (295):
Araip.X8HUF, Araip.9U1VY, Araip.JWP0N, Araip.JAU44, Araip.RYF1B, Araip.Z2S9D, Araip.P458B, Araip.SED3F, Araip.68A3E, Araip.94M4C, Araip.IN008, Araip.ZH99C, Araip.R5IMV, Araip.GU4P9, Araip.K30XV, Araip.885L0, Araip.L06SV, Araip.57HXG, Araip.F77N7, Araip.YC3W8, Araip.MJ04K, Araip.8Y7PD, Araip.A8XG7, Araip.2R6Y0, Araip.5B0E3,
Araip.W6TR0, Araip.RN02Z, Araip.S7AP2, Araip.7R2NT, Araip.NMK61, Araip.P35BF, Araip.HH8C0, Araip.Q6AIB, Araip.P23C2, Araip.TLY67, Araip.ES5G3, Araip.H75LX, Araip.4BU2D, Araip.W8403, Araip.M9NN0, Araip.L9E6C, Araip.X2VEU, Araip.LJ117, Araip.MJ99T, Araip.4R907, Araip.SRX3G, Araip.H0WP5, Araip.S87F1, Araip.WY33Y, Araip.E0DRL,
Araip.DB812, Araip.0417M, Araip.BP3PN, Araip.NH5RI, Araip.FK22V, Araip.XQZ4I, Araip.X8HV9, Araip.JZ7FC, Araip.9EY5G, Araip.4K8B2, Araip.YH278, Araip.ID15H, Araip.Z1CT4, Araip.J7XBC, Araip.XC6KS, Araip.2W29K, Araip.Y4HNU, Araip.G0SAF, Araip.0Y2KA, Araip.YRZ98, Araip.37UZX, Araip.IJ599, Araip.QRW5M, Araip.K8CXS, Araip.04EXC,
Araip.ZX319, Araip.WA4T8, Araip.P8LNH, Araip.9TS8B, Araip.SQ4AB, Araip.TV0MF, Araip.NYD43, Araip.07S51, Araip.PWS7S, Araip.19ZK8, Araip.9T1SD, Araip.YA8KJ, Araip.MES0X, Araip.48G7E, Araip.VU4K1, Araip.V3YMP, Araip.ZIR7Z, Araip.8I8HL, Araip.LK7AJ, Araip.F31VH, Araip.RFU26, Araip.HL5TY, Araip.A0SBA, Araip.GVS2Q, Araip.K9BRU,
Araip.US3VF, Araip.1RB5V, Araip.EV275, Araip.39H92, Araip.99K9M, Araip.LWL9U, Araip.2Y3RU, Araip.XH8W5, Araip.QNB65, Araip.I7JKU, Araip.VE5TX, Araip.63HRP, Araip.71J30, Araip.RJJ5V, Araip.CQY6V, Araip.BVD65, Araip.LIN7A, Araip.UCS32, Araip.07WIG, Araip.DX3U9, Araip.673NH, Araip.H9E0F, Araip.C9F8X, Araip.UP4N0, Araip.IJ9F5,
Araip.I1WMT, Araip.UGD56, Araip.TA2HQ, Araip.GSU13, Araip.V2YLR, Araip.7BY80, Araip.I4UYD, Araip.J5SXF, Araip.27WHF, Araip.57W92, Araip.PCU6A, Araip.BR2ZW, Araip.TQ18T, Araip.5M5FV, Araip.AJ6D9, Araip.D2SBD, Araip.QP2H1, Araip.95LB8, Araip.AG52C, Araip.13WAT, Araip.581L0, Araip.I3EE6, Araip.ZD7NF, Araip.I0N6S, Araip.1YR52,
Araip.Y28CH, Araip.HMB3E, Araip.Y5SE4, Araip.N3JZH, Araip.NE6Z9, Araip.IEJ60, Araip.HL45V, Araip.ILD3G, Araip.VG3MP, Araip.YY272, Araip.884YM, Araip.1F56R, Araip.77C94, Araip.JQ0M8, Araip.S2TFD, Araip.0KE6M, Araip.PUF1R, Araip.A0QTQ, Araip.7W11Y, Araip.99AN8, Araip.ZP5QD, Araip.EGS0W, Araip.UZ575, Araip.KP816, Araip.QH4UR,
Araip.6L0JL, Araip.F54I9, Araip.99QSK, Araip.YAY9J, Araip.L3XX4, Araip.9I2KK, Araip.ETJ1F, Araip.VG20Q, Araip.1YR9U, Araip.C5TU0, Araip.S7472, Araip.NA1GH, Araip.F6TG6, Araip.6L19K, Araip.S339P, Araip.37A6I, Araip.Q2G2Y, Araip.GA7CT, Araip.6G8ZI, Araip.R9899, Araip.RJ07Z, Araip.J2LHI, Araip.PYY2B, Araip.QSR4J, Araip.P362B,
Araip.G0UWX, Araip.CP85Q, Araip.PA7ZE, Araip.L5ZCC, Araip.X51Z0, Araip.L2LE7, Araip.Z97CX, Araip.U473Y, Araip.KZ8WA, Araip.7060U, Araip.9Y85X, Araip.D1J0F, Araip.TLY7C, Araip.87AI7, Araip.G0XKH, Araip.T9K2Q, Araip.26RHR, Araip.4Y0Y0, Araip.B03QY, Araip.VU0GQ, Araip.C7AJI, Araip.VFL82, Araip.6NG2X, Araip.H9KMC, Araip.S5VKB,
Araip.K54JX, Araip.Q49T6, Araip.XE5UF, Araip.R9P5X, Araip.31SSR, Araip.83MPY, Araip.T7L11, Araip.79M9T, Araip.3N29E, Araip.6JY95, Araip.B5SML, Araip.5GE0G, Araip.QW9LJ, Araip.02RGA, Araip.130CD, Araip.W425X, Araip.9BQ78, Araip.V8A7S, Araip.J9GAV, Araip.YJ8PR, Araip.D5359, Araip.GLG2U, Araip.D0W13, Araip.YNW3R, Araip.A53VI,
Araip.B18R1, Araip.SFT4V, Araip.K4F61, Araip.RH7P8, Araip.M4HDH, Araip.UP3VW, Araip.8EC5C, Araip.SXH9G, Araip.7AV2D, Araip.I52E7, Araip.Y8SUJ, Araip.WA31I, Araip.WU4P5, Araip.Q58LJ, Araip.62RBM, Araip.7AV6U, Araip.JJ7LT, Araip.H0738, Araip.90FLJ, Araip.4569E, Araip.8K98A, Araip.54LLW, Araip.1J5FW, Araip.DY10M, Araip.3B8UB,
Araip.PCQ8X, Araip.CJL0D, Araip.B38J8, Araip.K6Y07, Araip.J80SY, Araip.Q2L17, Araip.8XX1S, Araip.5PR25, Araip.IN4XF, Araip.I269H, Araip.HQW59, Araip.T5SL7, Araip.8W8RT, Araip.95702, Araip.V9RCS, Araip.FTW55, Araip.H4ZD5, Araip.Z7CL1, Araip.2C1B8, Araip.A97NN

Regulon: Araip.YZ7MJ targets
